Organism: Leishmania major. Proteins placed by automatic annotation (unreviewed entries).

Sub-pathway: phosphatidylethanolamine from ethanolamine
Step 2 of 3: ethanolamine-phosphate cytidylyltransferase (EC 2.7.7.14). Genes: LMJF_32_0890 (Q4Q5J3)
  phosphoethanolamine + CTP + H(+) = CDP-ethanolamine + diphosphate [RHEA:24592]

Not placed at a step:
Other members. Genes: LMJF_35_4590 (E9AFT6), LMJF_18_1330 (Q4QDQ6)

Pathway: phosphatidylethanolamine biosynthesis (phospholipid metabolism) in Leishmania major.
